Organism: Acetobacter vaccinii. Proteins placed by automatic annotation (unreviewed entries).

Sub-pathway: isopentenyl diphosphate from 1-deoxy-D-xylulose 5-phosphate
Step 1 of 6: 1-deoxy-D-xylulose-5-phosphate reductoisomerase (EC 1.1.1.267). Genes: dxr (FLP30_01840, A0A5C1YMH8)
  2-C-methyl-D-erythritol 4-phosphate + NADP(+) = 1-deoxy-D-xylulose 5-phosphate + NADPH + H(+) [RHEA:13717]
Step 3 of 6: 4-(cytidine 5'-diphospho)-2-C-methyl-D-erythritol kinase (EC 2.7.1.148). Genes: ispE (FLP30_07565, A0A5C1YPY1)
  4-CDP-2-C-methyl-D-erythritol + ATP = 4-CDP-2-C-methyl-D-erythritol 2-phosphate + ADP + H(+) [RHEA:18437]
Step 4 of 6: 2-C-methyl-D-erythritol 2,4-cyclodiphosphate synthase (EC 4.6.1.12); 2-C-methyl-D-erythritol 4-phosphate cytidylyltransferase (EC 2.7.7.60). Genes: ispF (FLP30_09855, A0A5C1YQZ0)
  4-CDP-2-C-methyl-D-erythritol 2-phosphate = 2-C-methyl-D-erythritol 2,4-cyclic diphosphate + CMP [RHEA:23864]
  2-C-methyl-D-erythritol 4-phosphate + CTP + H(+) = 4-CDP-2-C-methyl-D-erythritol + diphosphate [RHEA:13429]
Step 5 of 6: (E)-4-hydroxy-3-methylbut-2-enyl-diphosphate synthase (flavodoxin) (EC 1.17.7.3). Genes: ispG (FLP30_12200, A0A5C1YPV6)
  (2E)-4-hydroxy-3-methylbut-2-enyl diphosphate + oxidized [flavodoxin] + H2O + 2 H(+) = 2-C-methyl-D-erythritol 2,4-cyclic diphosphate + reduced [flavodoxin] [RHEA:43604]
Step 6 of 6: 4-hydroxy-3-methylbut-2-enyl diphosphate reductase (EC 1.17.7.4). Genes: ispH (FLP30_08000, A0A5C1YSC2)
  dimethylallyl diphosphate + 2 oxidized [2Fe-2S]-[ferredoxin] + H2O = (2E)-4-hydroxy-3-methylbut-2-enyl diphosphate + 2 reduced [2Fe-2S]-[ferredoxin] + 2 H(+) [RHEA:24825]
  isopentenyl diphosphate + 2 oxidized [2Fe-2S]-[ferredoxin] + H2O = (2E)-4-hydroxy-3-methylbut-2-enyl diphosphate + 2 reduced [2Fe-2S]-[ferredoxin] + 2 H(+) [RHEA:24488]

Pathway: isopentenyl diphosphate biosynthesis via DXP pathway (isoprenoid biosynthesis) in Acetobacter vaccinii.
